Polyketide sugar unit biosynthesis - Chitinophaga pinensis
KEGG pathway cpi00523
Organism: Chitinophaga pinensis (Prokaryotes > Bacteria > Bacteroidota > Chitinophaga)
Projected from a reference pathway through KEGG orthologs, so not all of it need apply to this organism.
Class: Metabolism > Metabolism of terpenoids and polyketides

dTDP-L-Rha biosynthesis, Glc-1P => dTDP-L-Rha (module M00793, complete in this genome):
Step 1: D-Glucose 1-phosphate => dTDP-glucose. dTTP + D-Glucose 1-phosphate <=> Diphosphate + dTDP-glucose (R02328, EC 2.7.7.24). Catalysed by glucose-1-phosphate thymidylyltransferase: Cpin_0181, Cpin_7294.
Step 2: dTDP-glucose => dTDP-4-oxo-6-deoxy-D-glucose. dTDP-glucose <=> dTDP-4-oxo-6-deoxy-D-glucose + H2O (R06513, EC 4.2.1.46). Catalysed by dTDP-glucose 4,6-dehydratase: Cpin_1511, Cpin_1512.
Step 3: dTDP-4-oxo-6-deoxy-D-glucose <=> dTDP-4-dehydro-beta-L-rhamnose (R06514, EC 5.1.3.13). Catalysed by dTDP-4-dehydrorhamnose 3,5-epimerase: Cpin_1510.
Step 4: dTDP-4-dehydro-beta-L-rhamnose => dTDP-L-rhamnose. dTDP-L-rhamnose + NADP+ <=> dTDP-4-dehydro-beta-L-rhamnose + NADPH + H+ (R02777, EC 1.1.1.133). Catalysed by dTDP-4-dehydrorhamnose reductase: Cpin_1509, Cpin_2324.

Modules complete in this genome:
* dTDP-L-Rha biosynthesis, Glc-1P => dTDP-L-Rha (M00793)
